A KEGG organism pathway
Organism: Candidatus Babela massiliensis (Prokaryotes > Bacteria > Bacteria incertae sedis > Babela)
The steps and any description are KEGG's general ones. This genome's genes are matched to them by orthology.
Only part of this genome's gene assignments is listed here.

Genes
* pnp (BABL1_gene_482): polyribonucleotide nucleotidyltransferase [K00962; EC 2.7.7.8]
* ruvC (BABL1_gene_865): crossover junction endodeoxyribonuclease RuvC [K01159; EC 3.1.21.10]
* dnaC (BABL1_gene_864): replicative DNA helicase [K02314; EC 5.6.2.3]
* dnaG (BABL1_gene_438): DNA primase [K02316; EC 2.7.7.101]
* dnaE (BABL1_gene_128): DNA polymerase III subunit alpha [K02337; EC 2.7.7.7]
* dnaN (BABL1_gene_867): DNA polymerase III subunit beta [K02338; EC 2.7.7.7]
* dnaX_2 (BABL1_gene_620): DNA polymerase III subunit delta' [K02341; EC 2.7.7.7]
* dnaX_1 (BABL1_gene_690): DNA polymerase III subunit gamma/tau [K02343; EC 2.7.7.7]
* ssb (BABL1_gene_943): single-strand DNA-binding protein [K03111]
* sbcC (BABL1_gene_723): DNA repair protein SbcC/Rad50 [K03546]
* sbcD (BABL1_gene_101): DNA repair protein SbcD/Mre11 [K03547]
* ruvA (BABL1_gene_345): Holliday junction resolvasome DNA-binding subunit [K03550]
* ruvB (BABL1_gene_131): holliday junction DNA helicase RuvB [K03551; EC 5.6.2.4]
* recA (BABL1_gene_954): recombination protein RecA [K03553]
* recD (BABL1_gene_47): exodeoxyribonuclease V alpha subunit [K03581; EC 3.1.11.5]
* recF (BABL1_gene_866): DNA replication and repair protein RecF [K03629]
* pcrA (BABL1_gene_486): ATP-dependent DNA helicase UvrD/PcrA/SRS2 [K03657; EC 5.6.2.4]
* priA (BABL1_gene_391): primosomal protein N' (replication factor Y) (superfamily II helicase) [K04066; EC 5.6.2.4]
* recR (BABL1_gene_496): recombination protein RecR [K06187]
* recJ (BABL1_gene_704): single-stranded-DNA-specific exonuclease [K07462; EC 3.1.-.-]

The pathway described above: Homologous recombination - Candidatus Babela massiliensis
KEGG pathway dpb03440
Class: Genetic Information Processing > Replication and repair

Homologous recombination (HR) is essential for the accurate repair of DNA double-strand breaks (DSBs), potentially lethal lesions. HR takes place in the late S-G2 phase of the cell cycle and involves the generation of a single-stranded region of DNA, followed by strand invasion, formation of a Holliday junction, DNA synthesis using the intact strand as a template, branch migration and resolution. It is investigated that RecA/Rad51 family proteins play a central role. The breast cancer susceptibility protein Brca2 and the RecQ helicase BLM (Bloom syndrome mutated) are tumor suppressors that maintain genome integrity, at least in part, through HR.
